Purine nucleoside salvage in Pelomicrobium methylotrophicum

Class: Purine metabolism. Proteins placed by automatic annotation (unreviewed entries).

Member: S-methyl-5'-thioinosine phosphorylase (EC 2.4.2.44). Genes: FR698_00760 (A0A5C7EYJ1)
  S-methyl-5'-thioinosine + phosphate = 5-(methylsulfanyl)-alpha-D-ribose 1-phosphate + hypoxanthine [RHEA:30643]
